L-threonine biosynthesis in Egibacter rhizosphaerae

Class: Amino-acid biosynthesis. Proteins placed by automatic annotation (unreviewed entries).

Sub-pathway: L-threonine from L-aspartate
Step 1 of 5: aspartate kinase (EC 2.7.2.4). Genes: ER308_07770 (A0A411YE57)
  L-aspartate + ATP = 4-phospho-L-aspartate + ADP [RHEA:23776]
Step 2 of 5: aspartate-semialdehyde dehydrogenase (EC 1.2.1.11). Genes: asd (ER308_07765, A0A411YDZ7)
  L-aspartate 4-semialdehyde + phosphate + NADP(+) = 4-phospho-L-aspartate + NADPH + H(+) [RHEA:24284]
Step 3 of 5: homoserine dehydrogenase (EC 1.1.1.3). Genes: ER308_06020 (A0A411YD55)
  L-homoserine + NAD(+) = L-aspartate 4-semialdehyde + NADH + H(+) [RHEA:15757]
  L-homoserine + NADP(+) = L-aspartate 4-semialdehyde + NADPH + H(+) [RHEA:15761]
Step 4 of 5: homoserine kinase (EC 2.7.1.39). Genes: thrB (ER308_06005, A0A411YD82)
  L-homoserine + ATP = O-phospho-L-homoserine + ADP + H(+) [RHEA:13985]
Step 5 of 5: threonine synthase (EC 4.2.3.1). Genes: ER308_06010 (A0A411YDB1)
  O-phospho-L-homoserine + H2O = L-threonine + phosphate [RHEA:10840]
